S-adenosyl-L-methionine biosynthesis in Massilia eburnea

Class: Amino-acid biosynthesis. Proteins placed by automatic annotation (unreviewed entries).

Sub-pathway: S-adenosyl-L-methionine from L-methionine
Step 1 of 1: methionine adenosyltransferase (EC 2.5.1.6). Genes: metK (GM658_04140, A0A6L6QC37)
  L-methionine + ATP + H2O = S-adenosyl-L-methionine + phosphate + diphosphate [RHEA:21080]
